Organism: Suttonella R2A3, genome GCF_021513215.1 (Gammaproteobacteria); 3 of 4 orthologous groups of one pathway present.

- ProB, Glutamate 5-kinase (COG0263; EC 2.7.2.11): L0B52_RS08420 (WP_235064281.1, 376 aa)
- ProA, Gamma-glutamyl phosphate reductase (COG0014; EC 1.2.1.41): L0B52_RS05860 (WP_235063805.1, 414 aa)
- ProC, Pyrroline-5-carboxylate reductase (COG0345; EC 1.5.1.2): L0B52_RS02510 (WP_235064967.1, 281 aa)
Not found in this genome: OCDMu (COG2423)

Pathway or system: Proline biosynthesis.
